# Fructose and mannose metabolism - Solanum tuberosum (potato)
KEGG pathway sot00051
Organism: Solanum tuberosum (potato) (Eukaryotes > Plants > Eudicots > Nightshade family)
Genes are placed on KEGG's reference pathway by orthology. The organism may not use every step.
Class: Metabolism > Carbohydrate metabolism

## GDP-Man biosynthesis, Man => GDP-Man (module M01015, complete in this genome)
Step 1: D-Mannose => D-Mannose 6-phosphate. ATP + D-Mannose <=> ADP + D-Mannose 6-phosphate (R01326, EC 2.7.1.1). Catalysed by hexokinase: HXK2 (102577690), 102580689, HXKRP1 (102577859), 102584320, HXK1 (102604144), 102605773.
Step 2: D-Mannose 6-phosphate <=> D-Mannose 1-phosphate (R01818, EC 5.4.2.8). Catalysed by phosphomannomutase: 102589310, 102602954, 102595382.
Step 3: D-Mannose 1-phosphate => GDP-mannose. GTP + D-Mannose 1-phosphate <=> Diphosphate + GDP-mannose (R00885, EC 2.7.7.13). Catalysed by mannose-1-phosphate guanylyltransferase: 102580946, GMP (102577820), 102594281, 102593613.

## GDP-L-Fuc biosynthesis, GDP-Man => GDP-L-Fuc (module M01016, complete in this genome)
Step 1: GDP-mannose => GDP-4-dehydro-6-deoxy-D-mannose. GDP-mannose <=> GDP-4-dehydro-6-deoxy-D-mannose + H2O (R00888, EC 4.2.1.47). Catalysed by GDPmannose 4,6-dehydratase: 102580913, 102584886.
Step 2: GDP-4-dehydro-6-deoxy-D-mannose => GDP-L-fucose. GDP-L-fucose + NADP+ <=> GDP-4-dehydro-6-deoxy-D-mannose + NADPH + H+ (R05692, EC 1.1.1.271). Catalysed by GDP-L-fucose synthase: 102597056.

## Further reactions
D-Fructose 6-phosphate <=> D-Mannose 6-phosphate. D-Mannose 6-phosphate <=> D-Fructose 6-phosphate (R00772, EC 5.3.1.8). Catalysed by mannose-6-phosphate isomerase: 102590805, 102602821, 102580489.
D-Fructose => D-Fructose 6-phosphate. ATP + D-Fructose <=> ADP + D-Fructose 6-phosphate (R00760, EC 2.7.1.1, 2.7.1.4). Catalysed by hexokinase: HXK2, 102580689, HXKRP1, 102584320, HXK1, 102605773; fructokinase: 102577816, 102585347, 102596394, 102593836, 102579374.
D-Fructose 6-phosphate => D-Fructose 1,6-bisphosphate. ATP + D-Fructose 6-phosphate <=> ADP + D-Fructose 1,6-bisphosphate (R00756, EC 2.7.1.11). Catalysed by 6-phosphofructokinase 1: 102597696, 102581441, 102595575, 102581128, 102593810, 102586088, 102590756, 102601740.
D-Fructose 1,6-bisphosphate => D-Fructose 6-phosphate. D-Fructose 1,6-bisphosphate + H2O <=> D-Fructose 6-phosphate + Orthophosphate (R00762, EC 3.1.3.11). Catalysed by fructose-1,6-bisphosphatase I: 102590424, 102590778, 102588370, FBPase (102588954), 102599458, 102577434.
D-Fructose 6-phosphate <=> D-Fructose 1,6-bisphosphate. Diphosphate + D-Fructose 6-phosphate <=> Orthophosphate + D-Fructose 1,6-bisphosphate (R00764, EC 2.7.1.90). Catalysed by diphosphate-dependent phosphofructokinase: PFP-ALPHA (102577617), PFP-BETA (102577862), 102601673, 102604450.
D-Fructose 1,6-bisphosphate <=> D-Glyceraldehyde 3-phosphate. D-Fructose 1,6-bisphosphate <=> Glycerone phosphate + D-Glyceraldehyde 3-phosphate (R01068, EC 4.1.2.13). Catalysed by fructose-bisphosphate aldolase, class I: 102577529, 102577738, 102577842, 102606020, 102577677, 102577667, 102580344, 102577880.
D-Glyceraldehyde 3-phosphate <=> Glycerone phosphate (R01015, EC 5.3.1.1). Catalysed by triosephosphate isomerase (TIM): 102587260, 102601486, 102577900, 102583463.
beta-D-Fructose 2,6-bisphosphate => D-Fructose 6-phosphate. beta-D-Fructose 2,6-bisphosphate + H2O <=> D-Fructose 6-phosphate + Orthophosphate (R00763, EC 3.1.3.46). Catalysed by 6-phosphofructo-2-kinase / fructose-2,6-biphosphatase 3: F2KP1 (102577932).
D-Fructose 1-phosphate <=> Glycerone phosphate + D-Glyceraldehyde (R02568, EC 4.1.2.13). Catalysed by fructose-bisphosphate aldolase, class I: 102577529, 102577738, 102577842, 102606020, 102577677, 102577667, 102580344, 102577880.
beta-D-Fructose 2,6-bisphosphate => beta-D-Fructose 6-phosphate. beta-D-Fructose 2,6-bisphosphate + H2O <=> beta-D-Fructose 6-phosphate + Orthophosphate (R02731, EC 3.1.3.46). Catalysed by 6-phosphofructo-2-kinase / fructose-2,6-biphosphatase 3: F2KP1.
1,4-beta-D-Mannan => D-Mannose. 1,4-beta-D-Mannan + (n-1) H2O <=> n D-Mannose (R01332, EC 3.2.1.78). Catalysed by mannan endo-1,4-beta-mannosidase: 102588957, 102589884, 102593053, 102593385, 102592832, 102591414, 102598441, 102597875, 102605787, 102594607.
ADP-mannose => D-Mannose 1-phosphate. ADP-mannose + H2O <=> AMP + D-Mannose 1-phosphate (R02677, EC 3.6.1.21). Catalysed by ADP-sugar diphosphatase: aspP (102598696).
D-Sorbitol <=> D-Fructose. D-Sorbitol + NAD+ <=> D-Fructose + NADH + H+ (R00875, EC 1.1.1.14). Catalysed by L-iditol 2-dehydrogenase: 102595131, 102602218.
alpha-D-Glucose <=> D-Fructose (R00878, EC 5.3.1.5). Catalysed by xylose isomerase: 102582159.

## Modules complete in this genome
Ascorbate biosynthesis, plants, fructose-6P => ascorbate (M00114)
GDP-L-Fuc biosynthesis, GDP-Man => GDP-L-Fuc (M01016)
GDP-Man biosynthesis, Man => GDP-Man (M01015)
GDP-Man biosynthesis, Fru-6P => GDP-Man (M01000)
